# PSME_00048506 targets

Organism: Pseudotsuga menziesii
Source: PlantRegMap
Method: promoter scan with the factor's binding motif, no further support

Genes with the motif in their promoter (354):
PSME_00000240 PSME_00000387 PSME_00000733 PSME_00000757 PSME_00000797 PSME_00000998 PSME_00001074 PSME_00001457 PSME_00001472 PSME_00001499 PSME_00001712 PSME_00001957 PSME_00002018 PSME_00002306 PSME_00002338 PSME_00002381 PSME_00002497 PSME_00002649 PSME_00003066 PSME_00003184 PSME_00003374 PSME_00003377 PSME_00003499 PSME_00003666 PSME_00003670
PSME_00003673 PSME_00003748 PSME_00003762 PSME_00003917 PSME_00003955 PSME_00004031 PSME_00004101 PSME_00004296 PSME_00004358 PSME_00004536 PSME_00004540 PSME_00004759 PSME_00004798 PSME_00004799 PSME_00004985 PSME_00005293 PSME_00005385 PSME_00005701 PSME_00005907 PSME_00006143 PSME_00006281 PSME_00006560 PSME_00006650 PSME_00007040 PSME_00007107
PSME_00007208 PSME_00007307 PSME_00007724 PSME_00007799 PSME_00007947 PSME_00007979 PSME_00008122 PSME_00008127 PSME_00008177 PSME_00008360 PSME_00008563 PSME_00008696 PSME_00008891 PSME_00008935 PSME_00008945 PSME_00009104 PSME_00009218 PSME_00009333 PSME_00009735 PSME_00009952 PSME_00010265 PSME_00010266 PSME_00010373 PSME_00010417 PSME_00010834
PSME_00010998 PSME_00011021 PSME_00011147 PSME_00011430 PSME_00011578 PSME_00011686 PSME_00011951 PSME_00012244 PSME_00012365 PSME_00012406 PSME_00012776 PSME_00013092 PSME_00013102 PSME_00013231 PSME_00013407 PSME_00013415 PSME_00014002 PSME_00014004 PSME_00014052 PSME_00014080 PSME_00014127 PSME_00014344 PSME_00014529 PSME_00014653 PSME_00015010
PSME_00016046 PSME_00016176 PSME_00016185 PSME_00016186 PSME_00016187 PSME_00016201 PSME_00016212 PSME_00016537 PSME_00016578 PSME_00016952 PSME_00017244 PSME_00017325 PSME_00017350 PSME_00017411 PSME_00017563 PSME_00017741 PSME_00017749 PSME_00018076 PSME_00018156 PSME_00018186 PSME_00018360 PSME_00018410 PSME_00018550 PSME_00018587 PSME_00018659
PSME_00018676 PSME_00018782 PSME_00019118 PSME_00019141 PSME_00019203 PSME_00019376 PSME_00019551 PSME_00019664 PSME_00019667 PSME_00019668 PSME_00019905 PSME_00019914 PSME_00020163 PSME_00020417 PSME_00020549 PSME_00020563 PSME_00021626 PSME_00021691 PSME_00021874 PSME_00022170 PSME_00022515 PSME_00022541 PSME_00022601 PSME_00022671 PSME_00022791
PSME_00022974 PSME_00023012 PSME_00023333 PSME_00023809 PSME_00024093 PSME_00024189 PSME_00024298 PSME_00024413 PSME_00024495 PSME_00024535 PSME_00024538 PSME_00024856 PSME_00025246 PSME_00025441 PSME_00025727 PSME_00026358 PSME_00026675 PSME_00026680 PSME_00026750 PSME_00026841 PSME_00027192 PSME_00027319 PSME_00027329 PSME_00027353 PSME_00027873
PSME_00027985 PSME_00028021 PSME_00028132 PSME_00028508 PSME_00028537 PSME_00028899 PSME_00028949 PSME_00028979 PSME_00029422 PSME_00029488 PSME_00029501 PSME_00029529 PSME_00029555 PSME_00029570 PSME_00029857 PSME_00029986 PSME_00030477 PSME_00030627 PSME_00030711 PSME_00030822 PSME_00030823 PSME_00030824 PSME_00031251 PSME_00031261 PSME_00031536
PSME_00031593 PSME_00031679 PSME_00031712 PSME_00032050 PSME_00032059 PSME_00032204 PSME_00032314 PSME_00032396 PSME_00032567 PSME_00032901 PSME_00032945 PSME_00033074 PSME_00033224 PSME_00033302 PSME_00033358 PSME_00033755 PSME_00033858 PSME_00033866 PSME_00034017 PSME_00034141 PSME_00034369 PSME_00034401 PSME_00034485 PSME_00034583 PSME_00034637
PSME_00034706 PSME_00034723 PSME_00034883 PSME_00034926 PSME_00035037 PSME_00035314 PSME_00035423 PSME_00035607 PSME_00036717 PSME_00037027 PSME_00037861 PSME_00038025 PSME_00038083 PSME_00038260 PSME_00038305 PSME_00038325 PSME_00038908 PSME_00039051 PSME_00039273 PSME_00039378 PSME_00039447 PSME_00039448 PSME_00039469 PSME_00039503 PSME_00039535
PSME_00039643 PSME_00039704 PSME_00039735 PSME_00039802 PSME_00040075 PSME_00040102 PSME_00040190 PSME_00040494 PSME_00040682 PSME_00041101 PSME_00041151 PSME_00041371 PSME_00041402 PSME_00042265 PSME_00042428 PSME_00042449 PSME_00042690 PSME_00042856 PSME_00043026 PSME_00043050 PSME_00043148 PSME_00043189 PSME_00043687 PSME_00043858 PSME_00043907
PSME_00044091 PSME_00044683 PSME_00044751 PSME_00044876 PSME_00045031 PSME_00045165 PSME_00045524 PSME_00045693 PSME_00045785 PSME_00045786 PSME_00046094 PSME_00046563 PSME_00046813 PSME_00046899 PSME_00047291 PSME_00047573 PSME_00047619 PSME_00047764 PSME_00047952 PSME_00048000 PSME_00048256 PSME_00048443 PSME_00048602 PSME_00048806 PSME_00049042
PSME_00049251 PSME_00049459 PSME_00049527 PSME_00049603 PSME_00049892 PSME_00049906 PSME_00049940 PSME_00050217 PSME_00050697 PSME_00050708 PSME_00050903 PSME_00050959 PSME_00051179 PSME_00051220 PSME_00051248 PSME_00051339 PSME_00051671 PSME_00051834 PSME_00051942 PSME_00052234 PSME_00052597 PSME_00052827 PSME_00052858 PSME_00052861 PSME_00053182
PSME_00053250 PSME_00053269 PSME_00053523 PSME_00053622 PSME_00053799 PSME_00053847 PSME_00053974 PSME_00054078 PSME_00054413 PSME_00054740 PSME_00054791 PSME_00055134 PSME_00055171 PSME_00055196 PSME_00055557 PSME_00055885 PSME_00055997 PSME_00056003 PSME_00056098 PSME_00056108 PSME_00056397 PSME_00056401 PSME_00056476 PSME_00056579 PSME_00056653
PSME_00056775 PSME_00056910 PSME_00057025 PSME_00057140
